# Ascorbate and aldarate metabolism - Corynebacterium aquilae
KEGG pathway caqu00053
Organism: Corynebacterium aquilae (Prokaryotes > Bacteria > Actinomycetota > Corynebacterium)
Projected from a reference pathway through KEGG orthologs, so not all of it need apply to this organism.
Class: Metabolism > Carbohydrate metabolism

Reactions
UDP-glucose => UDP-glucuronate. UDP-glucose + H2O + 2 NAD+ <=> UDP-glucuronate + 2 NADH + 2 H+ (R00286, EC 1.1.1.22). Catalysed by UDPglucose 6-dehydrogenase: CAQU_11525.
Ascorbate => L-Ascorbate 6-phosphate. Protein N(pi)-phospho-L-histidine + Ascorbate <=> Protein histidine + L-Ascorbate 6-phosphate (R07671, EC 2.7.1.194). Catalysed by ascorbate PTS system EIIB component: CAQU_11785; ascorbate PTS system EIIC component: CAQU_11780.
